Organism: Mesorhizobium kowhaii. Proteins placed by automatic annotation (unreviewed entries).

Other members. Genes: B5V02_05375 (A0A2W7C9Z2)

Pathway: nitrate reduction (assimilation) (nitrogen metabolism) in Mesorhizobium kowhaii.
